Gut microbiome atlas model msp_0348: Cysteine and methionine metabolism
Organism: unclassified Catabacter (metagenomic species pangenome msp_0348)
24 reactions.
The model file names no subsystems; reactions are grouped by the subsystem or pathway that their identifiers have in BiGG, VMH, KEGG or MetaCyc, so a group may be only a fragment of its pathway.

1. serine O-acetyltransferase (rxn00423), EC 2.3.1.30
   Acetyl-CoA + L-Serine → CoA + O-Acetyl-L-serine  (cytosol)

2. O3-Acetyl-L-serine acetate-lyase (adding hydrogen sulfide) (rxn00649), EC 2.5.1.47, 2.5.1.65, 4.2.99.8
   H2S + O-Acetyl-L-serine → Acetate + H+ + L-Cysteine  (cytosol)

3. L-Cysteine L-homocysteine-lyase (deaminating) (rxn00566), EC 4.1.99.1, 4.4.1.1, 4.4.1.8
   H2O + L-Cysteine → NH3 + Pyruvate + H2S  (cytosol)

4. L-Cystine Lysteine-lyase (deaminating) (rxn01735), EC 4.4.1.1, 4.4.1.8
   H2O + L-Cystine ⇌ NH3 + Pyruvate + Thiocysteine  (cytosol)

5. O-Acetyl-L-homoserine acetate-lyase (adding methanethiol) (rxn00952), EC 2.5.1.49, 4.2.99.8, 4.2.99.10
   H2S + O-Acetyl-L-homoserine → Acetate + H+ + Homocysteine  (cytosol)

6. 5-Methyltetrahydrofolate:L-homocysteine S-methyltransferase (rxn00693), EC 2.1.1.13, 2.1.1.14
   5-Methyltetrahydrofolate + Homocysteine → L-Methionine + Tetrahydrofolate  (cytosol)

7. ATP:L-methione S-adenosyltransferase (rxn00126), EC 2.5.1.6
   H2O + ATP + L-Methionine ⇌ Phosphate + PPi + S-Adenosyl-L-methionine  (cytosol)

8. S-Adenosyl-L-methionine:DNA (cytosine-5-)-methyltransferase (rxn06799), EC 2.1.1.37
   S-Adenosyl-L-methionine + DNA cytosine → S-Adenosyl-homocysteine + H+ + DNA 5-methylcytosine  (cytosol)

9. S-Adenosyl-L-homocysteine homocysteinylribohydrolase (rxn00143), EC 3.2.2.9
   H2O + S-Adenosyl-homocysteine ⇌ Adenine + S-Ribosylhomocysteine  (cytosol)

10. Methylthioadenosine methylthioribohydrolase (rxn01021), EC 3.2.2.16, 3.2.2.9
   H2O + 5-Methylthioadenosine ⇌ Adenine + 5-Methylthio-D-ribose  (cytosol)

11. 5'-Methylthioadenosine:orthophosphate (rxn01022), EC 2.4.2.28
   Phosphate + H+ + 5-Methylthioadenosine ⇌ Adenine + methylthioribose-1-phosphate  (cytosol)

12. 5-Methylthio-5-deoxy-D-ribose-1-phosphate ketol-isomerase (rxn03057), EC 5.3.1.23
   methylthioribose-1-phosphate ⇌ methylthioribulose-1-phosphate  (cytosol)

13. S-Methyl-5-thio-D-ribulose-1-phosphate hydro-lyase (rxn05104), EC 4.2.1.109
   methylthioribulose-1-phosphate → H2O + 2,3-diketo5-methylthio-1-phosphopentane  (cytosol)

14. L-Methionine methanethiol-lyase (deaminating) (rxn00456), EC 4.4.1.11
   H2O + L-Methionine ⇌ NH3 + 2-Oxobutyrate + MTTL  (cytosol)

15. L-Cysteine:2-oxoglutarate aminotransferase (rxn00647), EC 2.6.1.3, 2.6.1.1
   2-Oxoglutarate + L-Cysteine ⇌ L-Glutamate + Mercaptopyruvate  (cytosol)

16. L-Cysteate:2-oxoglutarate aminotransferase (rxn01757), EC 2.6.1.1
   2-Oxoglutarate + L-Cysteate ⇌ L-Glutamate + 3-Sulfopyruvate  (cytosol)

17. 3-Sulfino-L-alanine:2-oxoglutarate aminotransferase (rxn01906), EC 2.6.1.1
   L-Glutamate + 3-Sulfinopyruvate → 2-Oxoglutarate + 3-Sulfinoalanine  (cytosol)

18. (R)-2-Hydroxyacid:NAD+ oxidoreductase (rxn03963), EC 1.1.1.272
   NADH + H+ + 3-Sulfopyruvate → NAD + (S)-3-Sulfolactate  (cytosol)

19. 3-Mercaptolactate:NAD+ oxidoreductase (rxn02228), EC 1.1.1.27
   NADH + H+ + Mercaptopyruvate → NAD + 3-Mercaptolactate  (cytosol)

20. Acetyl-CoA:L-homoserine O-acetyltransferase (rxn01303), EC 2.3.1.31
   Acetyl-CoA + L-Homoserine → CoA + O-Acetyl-L-homoserine  (cytosol)

21. O-Acetyl-L-homoserine acetate-lyase (adding methanethiol) (rxn06078), EC 2.5.1.49
   H2S2O3 + O-Acetyl-L-homoserine + trdrd → Acetate + Sulfite + Homocysteine + trdox  (cytosol)

22. Succinyl-CoA:L-homoserine O-succinyltransferase (rxn01304), EC 2.3.1.46
   Succinyl-CoA + L-Homoserine → CoA + O-Succinyl-L-homoserine  (cytosol)

23. S-Adenosylmethioninamine:putrescine 3-aminopropyltransferase (rxn01406), EC 2.5.1.16
   Putrescine + S-Adenosylmethioninamine → H+ + 5-Methylthioadenosine + Spermidine  (cytosol)

24. S-Adenosylmethioninamine:putrescine 3-aminopropyltransferase (rxn02061), EC 2.5.1.16, 2.5.1.22
   Spermidine + S-Adenosylmethioninamine → H+ + 5-Methylthioadenosine + Spermine  (cytosol)